Organism: Lacinutrix 5H-3-7-4, genome GCF_000211855.2 (Bacteroidota); 6 of 16 orthologous groups of one pathway present.

- RpoA, DNA-directed RNA polymerase, alpha subunit/40 kD subunit (COG0202): LACAL_RS01965 (WP_013869020.1, 330 aa)
- RpoB, DNA-directed RNA polymerase, beta subunit/140 kD subunit (COG0085): LACAL_RS09195 (WP_013870451.1, 1270 aa)
- RpoC, DNA-directed RNA polymerase, beta' subunit/160 kD subunit (COG0086): LACAL_RS09200 (WP_013870452.1, 1433 aa)
- RpoD, DNA-directed RNA polymerase, sigma subunit (sigma70/sigma32) (COG0568): LACAL_RS02745 (WP_013869172.1, 287 aa)
- RpoE, DNA-directed RNA polymerase specialized sigma subunit, sigma24 family (COG1595): LACAL_RS00745 (WP_013868776.1, 182 aa), LACAL_RS01405 (WP_041301234.1, 179 aa), LACAL_RS01920 (WP_013869011.1, 171 aa), LACAL_RS02265 (WP_013869078.1, 187 aa), LACAL_RS02720 (WP_013869167.1, 184 aa), LACAL_RS03605 (WP_013869342.1, 193 aa), LACAL_RS05485 (WP_013869716.1, 181 aa), LACAL_RS05735 (WP_013869766.1, 179 aa), LACAL_RS07225 (WP_013870064.1, 176 aa), LACAL_RS07250 (WP_013870069.1, 181 aa), LACAL_RS07400 (WP_013870100.1, 170 aa), LACAL_RS07545 (WP_013870129.1, 184 aa), LACAL_RS08340 (WP_013870290.1, 188 aa), LACAL_RS09780 (WP_013870566.1, 164 aa), LACAL_RS09865 (WP_013870583.1, 176 aa), LACAL_RS09955 (WP_013870601.1, 192 aa), LACAL_RS10015 (WP_013870613.1, 180 aa), LACAL_RS10160 (WP_013870642.1, 169 aa), LACAL_RS11900 (WP_013870994.1, 194 aa), LACAL_RS13385 (WP_013871292.1, 185 aa)
- RpoN, DNA-directed RNA polymerase specialized sigma subunit, sigma54 homolog (COG1508): LACAL_RS03555 (WP_013869332.1, 484 aa)
Not found in this genome: RpoE (COG3343), RpoEps (COG5503), RpoF (COG1460), RpoZ (COG1758), FliA (COG1191), RPB5 (COG2012), RPB7 (COG1095), RPB9 (COG1594), RPB11 (COG1761), RPC10 (COG1996)

Pathway or system: RNA polymerase.
